7-cyano-7-deazaguanine biosynthesis in Zobellella taiwanensis

Class: Purine metabolism. Proteins placed by automatic annotation (unreviewed entries).

Member: 6-carboxytetrahydropterin synthase (EC 4.1.2.50). Genes: queD (C7I36_01100, A0A2P7RE09)
  7,8-dihydroneopterin 3'-triphosphate + H2O = 6-carboxy-5,6,7,8-tetrahydropterin + triphosphate + acetaldehyde + 2 H(+) [RHEA:27966]
Member: 7-carboxy-7-deazaguanine synthase (EC 4.3.99.3). Genes: queE (C7I36_01095, A0A2P7RE18)
  6-carboxy-5,6,7,8-tetrahydropterin + H(+) = 7-carboxy-7-carbaguanine + NH4(+) [RHEA:27974]
Member: 7-cyano-7-deazaguanine synthase (EC 6.3.4.20). Genes: queC (C7I36_01105, A0A2P7RE19)
  7-carboxy-7-carbaguanine + NH4(+) + 2 ATP = 7-cyano-7-carbaguanine + 2 AMP + 2 diphosphate + 2 H(+) [RHEA:27982]
